Organism: Pitta sordida. Proteins placed by automatic annotation (unreviewed entries).

Sub-pathway: betaine aldehyde from choline (cytochrome c reductase route)
Step 1 of 1: choline dehydrogenase (EC 1.1.99.1). Genes: Chdh (PITSOR_R14273, A0A851F079)
  choline + A = betaine aldehyde + AH2 [RHEA:17433]

Pathway: betaine biosynthesis via choline pathway (amine and polyamine biosynthesis) in Pitta sordida.
